Organism: Magnolia biondii
Source: MapMan bin assignment (PLAZA 5.0)

Genes assigned to this bin (1):
- MBI03_g28477_MAGBIO

MapMan bin: External stimuli response > pathogen > effector-triggered immunity (ETI) network > EDS1-PAD4/SAG101 signalling heterodimers > component PAD4
Identifier: 26.9.2.4.2
Parent bin: External stimuli response > pathogen > effector-triggered immunity (ETI) network > EDS1-PAD4/SAG101 signalling heterodimers
